Lipid metabolism > phytosterol biosynthesis > plant sterol pathway > delta7-sterol C-5 desaturase
Aquilegia oxysepala, MapMan bin assignment (PLAZA 5.0)

Identifier: 5.5.1.5
Parent bin: Lipid metabolism > phytosterol biosynthesis > plant sterol pathway

Genes assigned to this bin (1):
- Aqoxy3G00229
